Fatty acid biosynthesis - Shewanella acanthi
KEGG pathway sach00061
Organism: Shewanella acanthi (Prokaryotes > Bacteria > other Gammaproteobacteria > Shewanella)
Projected from a reference pathway through KEGG orthologs, so not all of it need apply to this organism.
Only part of this genome's gene assignments is listed here.
Class: Metabolism > Lipid metabolism

Fatty acid biosynthesis, elongation (module M00083, complete in this genome)
(1) Acetyl-[acyl-carrier protein] + Malonyl-[acyl-carrier protein] => Acetoacetyl-[acp]. Acetyl-[acyl-carrier protein] + Malonyl-[acyl-carrier protein] <=> Acetoacetyl-[acp] + CO2 + Acyl-carrier protein (R04355, EC 2.3.1.179, 2.3.1.41). Catalysed by 3-oxoacyl-[acyl-carrier-protein] synthase I: fabB (K0H61_06360); 3-oxoacyl-[acyl-carrier-protein] synthase II: fabF (K0H61_10820).
(2) Acetoacetyl-[acp] <=> (3R)-3-Hydroxybutanoyl-[acyl-carrier protein]. Reaction R04533.
(3) (3R)-3-Hydroxybutanoyl-[acyl-carrier protein] <=> But-2-enoyl-[acyl-carrier protein]. (3R)-3-Hydroxybutanoyl-[acyl-carrier protein] <=> But-2-enoyl-[acyl-carrier protein] + H2O (R04428, EC 4.2.1.59). Catalysed by 3-hydroxyacyl-[acyl-carrier protein] dehydratase / trans-2-decenoyl-[acyl-carrier protein] isomerase: fabA (K0H61_06905); 3-hydroxyacyl-[acyl-carrier-protein] dehydratase: fabZ (K0H61_11795).
(4) But-2-enoyl-[acyl-carrier protein] <=> Butyryl-[acp]. Reaction R04429 or R04430.
(5) Butyryl-[acp] + Malonyl-[acyl-carrier protein] => 3-Oxohexanoyl-[acp]. Butyryl-[acp] + Malonyl-[acyl-carrier protein] <=> 3-Oxohexanoyl-[acp] + CO2 + Acyl-carrier protein (R04952, EC 2.3.1.179, 2.3.1.41). Catalysed by 3-oxoacyl-[acyl-carrier-protein] synthase I: fabB; 3-oxoacyl-[acyl-carrier-protein] synthase II: fabF.
(6) 3-Oxohexanoyl-[acp] <=> (3R)-3-Hydroxyhexanoyl-[acyl-carrier protein]. Reaction R04953.
(7) (3R)-3-Hydroxyhexanoyl-[acyl-carrier protein] <=> trans-Hex-2-enoyl-[acp]. (3R)-3-Hydroxyhexanoyl-[acyl-carrier protein] <=> trans-Hex-2-enoyl-[acp] + H2O (R04954, EC 4.2.1.59). Catalysed by 3-hydroxyacyl-[acyl-carrier protein] dehydratase / trans-2-decenoyl-[acyl-carrier protein] isomerase: fabA; 3-hydroxyacyl-[acyl-carrier-protein] dehydratase: fabZ.
(8) trans-Hex-2-enoyl-[acp] <=> Hexanoyl-[acp]. Reaction R04955 or R04956.
(9) Hexanoyl-[acp] + Malonyl-[acyl-carrier protein] => 3-Oxooctanoyl-[acp]. Hexanoyl-[acp] + Malonyl-[acyl-carrier protein] <=> 3-Oxooctanoyl-[acp] + CO2 + Acyl-carrier protein (R04957, EC 2.3.1.179, 2.3.1.41). Catalysed by 3-oxoacyl-[acyl-carrier-protein] synthase I: fabB; 3-oxoacyl-[acyl-carrier-protein] synthase II: fabF.
(10) 3-Oxooctanoyl-[acp] <=> (3R)-3-Hydroxyoctanoyl-[acyl-carrier protein]. Reaction R04536.
(11) (3R)-3-Hydroxyoctanoyl-[acyl-carrier protein] <=> trans-Oct-2-enoyl-[acp]. (3R)-3-Hydroxyoctanoyl-[acyl-carrier protein] <=> trans-Oct-2-enoyl-[acp] + H2O (R04537, EC 4.2.1.59). Catalysed by 3-hydroxyacyl-[acyl-carrier protein] dehydratase / trans-2-decenoyl-[acyl-carrier protein] isomerase: fabA; 3-hydroxyacyl-[acyl-carrier-protein] dehydratase: fabZ.
(12) trans-Oct-2-enoyl-[acp] <=> Octanoyl-[acp]. Reaction R04958 or R04959.
(13) Octanoyl-[acp] + Malonyl-[acyl-carrier protein] => 3-Oxodecanoyl-[acp]. Octanoyl-[acp] + Malonyl-[acyl-carrier protein] <=> 3-Oxodecanoyl-[acp] + CO2 + Acyl-carrier protein (R04960, EC 2.3.1.179, 2.3.1.41). Catalysed by 3-oxoacyl-[acyl-carrier-protein] synthase I: fabB; 3-oxoacyl-[acyl-carrier-protein] synthase II: fabF.
(14) 3-Oxodecanoyl-[acp] <=> (3R)-3-Hydroxydecanoyl-[acyl-carrier protein]. Reaction R04534.
(15) (3R)-3-Hydroxydecanoyl-[acyl-carrier protein] <=> trans-Dec-2-enoyl-[acp]. (3R)-3-Hydroxydecanoyl-[acyl-carrier protein] <=> trans-Dec-2-enoyl-[acp] + H2O (R04535, EC 4.2.1.59). Catalysed by 3-hydroxyacyl-[acyl-carrier protein] dehydratase / trans-2-decenoyl-[acyl-carrier protein] isomerase: fabA; 3-hydroxyacyl-[acyl-carrier-protein] dehydratase: fabZ.
(16) trans-Dec-2-enoyl-[acp] <=> Decanoyl-[acp]. Reaction R04961 or R04962.
(17) Decanoyl-[acp] + Malonyl-[acyl-carrier protein] => 3-Oxododecanoyl-[acp]. Decanoyl-[acp] + Malonyl-[acyl-carrier protein] <=> 3-Oxododecanoyl-[acp] + CO2 + Acyl-carrier protein (R04963, EC 2.3.1.179, 2.3.1.41). Catalysed by 3-oxoacyl-[acyl-carrier-protein] synthase I: fabB; 3-oxoacyl-[acyl-carrier-protein] synthase II: fabF.
(18) 3-Oxododecanoyl-[acp] <=> (3R)-3-Hydroxydodecanoyl-[acyl-carrier protein]. Reaction R04964.
(19) (3R)-3-Hydroxydodecanoyl-[acyl-carrier protein] <=> trans-Dodec-2-enoyl-[acp]. (3R)-3-Hydroxydodecanoyl-[acyl-carrier protein] <=> trans-Dodec-2-enoyl-[acp] + H2O (R04965, EC 4.2.1.59). Catalysed by 3-hydroxyacyl-[acyl-carrier protein] dehydratase / trans-2-decenoyl-[acyl-carrier protein] isomerase: fabA; 3-hydroxyacyl-[acyl-carrier-protein] dehydratase: fabZ.
(20) trans-Dodec-2-enoyl-[acp] <=> Dodecanoyl-[acyl-carrier protein]. Reaction R04724 or R04725.
(21) Dodecanoyl-[acyl-carrier protein] + Malonyl-[acyl-carrier protein] => 3-Oxotetradecanoyl-[acp]. Dodecanoyl-[acyl-carrier protein] + Malonyl-[acyl-carrier protein] <=> 3-Oxotetradecanoyl-[acp] + CO2 + Acyl-carrier protein (R04726, EC 2.3.1.179, 2.3.1.41). Catalysed by 3-oxoacyl-[acyl-carrier-protein] synthase I: fabB; 3-oxoacyl-[acyl-carrier-protein] synthase II: fabF.
(22) 3-Oxotetradecanoyl-[acp] <=> (3R)-3-Hydroxytetradecanoyl-[acyl-carrier protein]. Reaction R04566.
(23) (3R)-3-Hydroxytetradecanoyl-[acyl-carrier protein] <=> trans-Tetradec-2-enoyl-[acp]. (3R)-3-Hydroxytetradecanoyl-[acyl-carrier protein] <=> trans-Tetradec-2-enoyl-[acp] + H2O (R04568, EC 4.2.1.59). Catalysed by 3-hydroxyacyl-[acyl-carrier protein] dehydratase / trans-2-decenoyl-[acyl-carrier protein] isomerase: fabA; 3-hydroxyacyl-[acyl-carrier-protein] dehydratase: fabZ.
(24) trans-Tetradec-2-enoyl-[acp] <=> Tetradecanoyl-[acp]. Reaction R04966 or R04967.
(25) Tetradecanoyl-[acp] + Malonyl-[acyl-carrier protein] => 3-Oxohexadecanoyl-[acp]. Tetradecanoyl-[acp] + Malonyl-[acyl-carrier protein] <=> 3-Oxohexadecanoyl-[acp] + CO2 + Acyl-carrier protein (R04968, EC 2.3.1.179, 2.3.1.41). Catalysed by 3-oxoacyl-[acyl-carrier-protein] synthase I: fabB; 3-oxoacyl-[acyl-carrier-protein] synthase II: fabF.
(26) 3-Oxohexadecanoyl-[acp] <=> (3R)-3-Hydroxypalmitoyl-[acyl-carrier protein]. Reaction R04543.
(27) (3R)-3-Hydroxypalmitoyl-[acyl-carrier protein] <=> trans-Hexadec-2-enoyl-[acp]. (3R)-3-Hydroxypalmitoyl-[acyl-carrier protein] <=> trans-Hexadec-2-enoyl-[acp] + H2O (R04544, EC 4.2.1.59). Catalysed by 3-hydroxyacyl-[acyl-carrier protein] dehydratase / trans-2-decenoyl-[acyl-carrier protein] isomerase: fabA; 3-hydroxyacyl-[acyl-carrier-protein] dehydratase: fabZ.
(28) trans-Hexadec-2-enoyl-[acp] <=> Hexadecanoyl-[acp]. Reaction R04969 or R04970.

Further reactions
Acetyl-CoA <=> Malonyl-CoA. ATP + Acetyl-CoA + HCO3- <=> ADP + Orthophosphate + Malonyl-CoA (R00742, EC 6.4.1.2). Catalysed by acetyl-CoA carboxylase biotin carboxyl carrier protein: K0H61_01905.
Malonyl-CoA => Malonyl-[acyl-carrier protein]. Malonyl-CoA + Acyl-carrier protein <=> CoA + Malonyl-[acyl-carrier protein] (R01626, EC 2.3.1.39). Catalysed by [acyl-carrier-protein] S-malonyltransferase: fabD (K0H61_10835).
Hexadecanoic acid => Palmitoyl-CoA. ATP + Hexadecanoic acid + CoA <=> AMP + Palmitoyl-CoA + Diphosphate (R01280, EC 6.2.1.3). Catalysed by long-chain-fatty-acid---CoA ligase: K0H61_00320, fadD (K0H61_10010), K0H61_13690, K0H61_16070.
Acyl-[acyl-carrier protein] + Malonyl-[acyl-carrier protein] => 3-Oxoacyl-[acyl-carrier protein]. Acyl-[acyl-carrier protein] + Malonyl-[acyl-carrier protein] <=> 3-Oxoacyl-[acyl-carrier protein] + CO2 + Acyl-carrier protein (R02768, EC 2.3.1.179, 2.3.1.41). Catalysed by 3-oxoacyl-[acyl-carrier-protein] synthase I: fabB; 3-oxoacyl-[acyl-carrier-protein] synthase II: fabF.
(3R)-3-Hydroxyacyl-[acyl-carrier protein] <=> trans-2,3-Dehydroacyl-[acyl-carrier protein]. (3R)-3-Hydroxyacyl-[acyl-carrier protein] <=> trans-2,3-Dehydroacyl-[acyl-carrier protein] + H2O (R10208, EC 4.2.1.59). Catalysed by 3-hydroxyacyl-[acyl-carrier protein] dehydratase / trans-2-decenoyl-[acyl-carrier protein] isomerase: fabA; 3-hydroxyacyl-[acyl-carrier-protein] dehydratase: fabZ.
Hexadecanoyl-[acp] + Malonyl-[acyl-carrier protein] => 3-Oxostearoyl-[acp]. Hexadecanoyl-[acp] + Malonyl-[acyl-carrier protein] <=> 3-Oxostearoyl-[acp] + Acyl-carrier protein + CO2 (R07762, EC 2.3.1.179, 2.3.1.41). Catalysed by 3-oxoacyl-[acyl-carrier-protein] synthase I: fabB; 3-oxoacyl-[acyl-carrier-protein] synthase II: fabF.
(3R)-3-Hydroxyoctadecanoyl-[acyl-carrier protein] <=> (2E)-Octadecenoyl-[acp]. (3R)-3-Hydroxyoctadecanoyl-[acyl-carrier protein] <=> (2E)-Octadecenoyl-[acp] + H2O (R07764, EC 2.3.1.-, 4.2.1.-). Catalysed by 3-hydroxyacyl-[acyl-carrier-protein] dehydratase: fabZ.
trans-Dec-2-enoyl-[acp] <=> cis-Dec-3-enoyl-[acp] (R07639, EC 5.3.3.14). Catalysed by 3-hydroxyacyl-[acyl-carrier protein] dehydratase / trans-2-decenoyl-[acyl-carrier protein] isomerase: fabA.
Long-chain fatty acid => Long-chain acyl-CoA. ATP + Long-chain fatty acid + CoA <=> AMP + Diphosphate + Long-chain acyl-CoA (R00390, EC 6.2.1.3). Catalysed by long-chain-fatty-acid---CoA ligase: K0H61_00320, fadD, K0H61_13690, K0H61_16070.

Modules complete in this genome
beta-Oxidation, acyl-CoA synthesis (M00086)
Fatty acid biosynthesis, elongation (M00083)
